Path2Models BMID000000141934: Reactions with no subsystem
Organism: Candida tropicalis (strain ATCC MYA-3404 / T1)
22 reactions and 30 genes.

reaction | equation | compartment | EC | gene rule | PMID
O3-acetyl-L-serine:thiosulfate 2-amino-2-carboxyethyltransferase (reducing, L-cysteine-forming) | H(+) + thioredoxin + trioxidosulfanidosulfate(1-) + O-acetyl-L-serine zwitterion <=> thioredoxin disulfide + acetate + L-cysteine zwitterion + HSO(3)(-) | intracellular | 2.5.1.47, 2.5.1.49, 4.2.99.8 | CTRG_02772 or CTRG_04980 | -
citrate oxaloacetate-lyase (forming acetate from the pro-S carboxymethyl group of citrate) | citrate <=> acetate + oxaloacetate | intracellular | 4.1.3.6 | CIT1 | -
R02508 | H(+) + succinate(2-) + cystathionine <=> L-cysteine zwitterion + O-succinyl-L-homoserinate(1-) | intracellular | 2.5.1.48 | STR2 | -
R03157 | CoA + ATP + 3-hydroxypropanoate <=> 3-hydroxypropanoyl-CoA(4-) + ADP + phosphate | intracellular | 3.1.2.4, 6.2.1.- | EHD3 | -
methanol:hydrogen-peroxide oxidoreductase | 2 H2O + formaldehyde <=> methanol + hydrogen peroxide | intracellular | 1.11.1.21, 1.11.1.6, 1.11.1.7 | CAT1 | -
Cystathionine L-homocysteine-lyase (deaminating) | H2O + cystathionine <=> homocysteine zwitterion + NH4(+) + pyruvate | intracellular | 4.4.1.8 | CTRG_01109 | -
2-Acetolactate pyruvate-lyase (carboxylating) | pyruvate + 2-Hydroxyethyl-ThPP <=> H(+) + 2-acetyllactate + Thiamine diphosphate | intracellular | 2.2.1.6 | ILV6 or ILV2 | -
pyruvate:NAD+ 2-oxidoreductase (CoA-acetylating) | CoA + pyruvate + NAD(+) <=> NADH(2-) + CO(2) + acetyl-CoA(4-) | intracellular | 1.2.1.-, 1.2.1.51, 1.2.4.1, 1.8.1.4, 2.3.1.12 | LPD1 or PDA1 or LAT1 or PDB1 | -
Acetyl-CoA:carbon-dioxide ligase (ADP-forming) | acetyl-CoA(4-) + Carboxybiotin-carboxyl-carrier protein <=> malonyl-CoA(5-) + Holo-[carboxylase] | intracellular | 6.4.1.2 | ACC1 | -
biotin-carboxyl-carrier-protein:carbon-dioxide ligase (ADP-forming) | ATP + bicarbonate + Holo-[carboxylase] <=> Carboxybiotin-carboxyl-carrier protein + ADP + phosphate | intracellular | 6.3.4.14 | ACC1 | -
2-Oxoglutarate dehydrogenase complex | CoA + 2-oxoglutarate + NAD(+) <=> NADH(2-) + CO(2) + succinyl-CoA(5-) | intracellular | 1.2.1.52, 1.2.4.2, 1.8.1.4, 2.3.1.61 | LPD1 or KGD2 or KGD1 | -
2-oxoglutarate:[dihydrolipoyllysine-residue succinyltransferase]-lipoyllysine 2-oxidoreductase (decarboxylating, acceptor-succinylating) | 2 H(+) + 2-oxoglutarate + Enzyme N6-(lipoyl)lysine <=> CO(2) + [Dihydrolipoyllysine-residue succinyltransferase] S-succinyldihydrolipoyllysine | intracellular | 1.2.4.2 | LPD1 or KGD2 or KGD1 | -
(1R,2S)-1-hydroxybutane-1,2,4-tricarboxylate:NAD+ oxidoreductase (decarboxylating) | H(+) + oxalo-glutarate <=> CO(2) + 2-oxoadipate(2-) | intracellular | 1.1.1.87 | LYS12 | -
RXN-13158.c | NAD(+) + (2R,3S)-3-isopropylmalate(2-) <=> NADH(2-) + CO(2) + 4-methyl-2-oxopentanoate | intracellular | 1.1.1.85 | LEU2 | -
2-Propyn-1-al:NAD+ oxidoreductase | H2O + prop-2-ynal + NAD(+) <=> 2 H(+) + NADH(2-) + propynoate | intracellular | 1.2.1.3 | CTRG_01342 | -
(1R,2S)-1-hydroxybutane-1,2,4-tricarboxylate:NAD+ oxidoreductase (decarboxylating) | H(+) + NADH(2-) + oxalo-glutarate <=> NAD(+) + (1R,2S)-homoisocitrate | intracellular | 1.1.1.155, 1.1.1.87 | LYS12 | -
L-Histidinol:NAD+ oxidoreductase | 3 H(+) + 2 NADH(2-) + L-histidine zwitterion <=> L-histidinol(1+) + H2O + 2 NAD(+) | intracellular | 1.1.1.23 | HIS4 | -
citrate hydroxymutase | isocitrate(3-) <=> citrate | intracellular | 4.2.1.3 | ACO2 or ACO1 | -
squalene synthase | H(+) + 2 Farnesyl diphosphate + NADPH <=> 2 diphosphate(3-) + squalene + NADP(+) | intracellular | 2.5.1.21 | ERG9 | -
succinate:acceptor oxidoreductase | AH2 + fumarate(2-) <=> succinate(2-) + an oxidized electron acceptor | intracellular | 1.3.99.1 | SDH2 or CTRG_01263 or SDH12 or SDH1 or CTRG_04772 or SDH4 | -
3-isopropylmalate dehydratase | (2S)-2-isopropylmalate(2-) <=> (2R,3S)-3-isopropylmalate(2-) | intracellular | 4.2.1.33 | LEU1 | -
BIOMASS_REACTION | glycine + L-tyrosine zwitterion + L-aspartate(1-) + L-lysinium(1+) + L-threonine zwitterion + L-isoleucine zwitterion + L-leucine zwitterion + L-valine zwitterion + L-argininium(1+) + L-asparagine zwitterion + glutamate(1-) + L-glutamine zwitterion + L-proline + L-histidine zwitterion + L-alanine zwitterion + L-serine + L-cysteine zwitterion + L-methionine zwitterion + L-phenylalanine + L-tryptophan zwitterion + AMP + GMP(3-) + CMP + UMP(2-) + dAMP + dGMP(2-) + dCMP(2-) + dTMP + glycogen + ATP => ADP + phosphate + biomass | biomass | - | - | -